Glycine biosynthesis in Thermochromatium tepidum ATCC 43061

Class: Amino-acid biosynthesis. Proteins placed by automatic annotation (unreviewed entries).

Sub-pathway: glycine from L-serine
Step 1 of 1: glycine hydroxymethyltransferase (EC 2.1.2.1). Genes: glyA (E6P07_01625, A0A6I6E285)
  (6R)-5,10-methylene-5,6,7,8-tetrahydrofolate + glycine + H2O = (6S)-5,6,7,8-tetrahydrofolate + L-serine [RHEA:15481]
